One subsystem of AGORA2 Lactobacillus reuteri ATCC 53608, a genome-scale metabolic model of Lactobacillus reuteri ATCC 53608, version 2.01: 51 reactions and 32 genes.
Reactions are grouped by the subsystem they have in other AGORA2 strains.

- CMP + 2 H+ + Plasmenylethanolamine <=> 1-Alkenyl-2-acylglycerol + CDP-ethanolamine(1-) in the cytoplasm. R07384, encoded by WP_003674433.1 or LRATCC53608_RS06605.
- N-Acetyl-beta-D-mannosaminyl-1,4-N-acetyl-D- glucosaminyldiphosphoundecaprenol + 45 CDPglycerol <=> 45 CMP + 45 H+ + Prenol-45n teichoic acid in the cytoplasm. CDP-glycerol polyglycerophosphate glycerophosphotransferase, no gene assigned.
- 45 D-alanine + 45 ATP + Prenol-45n teichoic acid => 45 AMP + 45 H2O + 45 Diphosphate + Prenol-45n teichoic acid-alanine substituted in the cytoplasm. D-alanine-polyphosphoribitol ligase, encoded by (LRATCC53608_RS08660 or WP_003665624.1) and LRATCC53608_RS08650 and LRATCC53608_RS08655 and LRATCC53608_RS08665.
- Peptidoglycan polymer (n-1 subunits) + Prenol-45n teichoic acid-alanine substituted <=> glycerol teichoic acid (n=45), linked, D-ala substituted + Undecaprenyl phosphate in the cytoplasm. Teichoic acid D-alanine substituted export, no gene assigned.
- UDP-N-acetyl-alpha-D-glucosamine(2-) + Undecaprenyl phosphate => UMP + Undecaprenyl diphospho N-acetyl-glucosamine in the cytoplasm. UDP-N-acetylglucosamine:undecaprenylphosphate N-acetylglucosamine -1-phosphate transferase (EC 2.7.8.33), no gene assigned.
- H2O + 30 UDP-N-acetyl-D-galactosamine(2-) + 30 UDPglucose <=> minor teichoic acid (acetylgalactosamine glucose phosphate, n=30) + 30 UDP + 30 UMP in the cytoplasm. Minor teichoic acid synthesis (n=30), no gene assigned.
- UDP-N-acetylmuramoyl-L-alanyl-gamma-D-glutamyl-L-lysyl-D-alanyl-D-alanine + Undecaprenyl phosphate => Undecaprenyl-diphospho-N-acetylmuramoyl-L-alanyl-gamma-D-glutamyl-L-lysyl-D-alanyl-D-alanine + UMP in the cytoplasm. phospho-N-acetylmuramoyl-pentapeptide-transferase (gamma-glutamate) (EC 2.7.8.13), encoded by LRATCC53608_RS06605 or WP_003674433.1.
- Undecaprenyl-diphospho-N-acetylmuramoyl-L-alanyl-gamma-D-glutamyl-L-lysyl-D-alanyl-D-alanine + UDP-N-acetyl-alpha-D-glucosamine(2-) => H+ + Undecaprenyl-diphospho-N-acetylmuramoyl-(N-acetylglucosamine)-L-alanyl-gamma-D-glutamyl-L-lysyl-D-alanyl-D-alanine + UDP in the cytoplasm. UDP-N-acetylglucosamine-N-acetylmuramyl-(pentapeptide)pyrophosphoryl-undecaprenol N-acetylglucosamine transferase (EC 2.4.1.227), encoded by LRATCC53608_RS06595.
- ATP + Ammonium + Undecaprenyl-diphospho-N-acetylmuramoyl-(N-acetylglucosamine)-L-alanyl-gamma-D-glutamyl-L-lysyl-D-alanyl-D-alanine => ADP + H+ + phosphate + Undecaprenyl-diphospho-N-acetylmuramoyl-(N-acetylglucosamine)-L-alanyl-D-isoglutaminyl-L-lysyl-D-alanyl-D-alanine in the cytoplasm. glutamine synthetase (uaaGgla) (EC 6.3.1.2), encoded by LRATCC53608_RS03995.
- Undecaprenyl phosphate + UDP-N-acetylmuramoyl-L-alanyl-D-glutamyl-meso-2,6-diaminopimeloyl-D-alanyl-D-alanine => Undecaprenyl-diphospho-N-acetylmuramoyl-L-alanyl-D-glutamyl-meso-2,6-diaminopimeloyl-D-alanyl-D-alanine + UMP in the cytoplasm. phospho-N-acetylmuramoyl-pentapeptide-transferase (meso-2,6-diaminopimelate) (EC 2.7.8.13), encoded by LRATCC53608_RS06605 or WP_003674433.1.
- UDP-N-acetyl-alpha-D-glucosamine(2-) + Undecaprenyl-diphospho-N-acetylmuramoyl-L-alanyl-D-glutamyl-meso-2,6-diaminopimeloyl-D-alanyl-D-alanine => H+ + Undecaprenyl-diphospho-N-acetylmuramoyl-(N-acetylglucosamine)-L-ala-D-glu-meso-2,6-diaminopimeloyl-D-ala-D-ala + UDP in the cytoplasm. UDP-N-acetylglucosamine-N-acetylmuramyl-(pentapeptide)pyrophosphoryl-undecaprenol N-acetylglucosamine transferase (EC 2.4.1.227), encoded by LRATCC53608_RS06595.
- ATP + Ammonium + Undecaprenyl-diphospho-N-acetylmuramoyl-(N-acetylglucosamine)-L-ala-D-glu-meso-2,6-diaminopimeloyl-D-ala-D-ala => ADP + H+ + phosphate + Undecaprenyl-diphospho-N-acetylmuramoyl-(N-acetylglucosamine)-L-alanyl-D-glutaminyl-meso-2,6-diaminopimeloyl-D-alanyl-D-alanine in the cytoplasm. glutamine synthetase (uaagmda) (EC 6.3.1.2), encoded by LRATCC53608_RS03995.
- Peptidoglycan polymer (n-1 subunits) + H+ + Undecaprenyl-diphospho-N-acetylmuramoyl-(N-acetylglucosamine)-L-ala-D-glu-meso-2,6-diaminopimeloyl-D-ala-D-ala => Peptidoglycan polymer (n subunits) + CO2 + Undecaprenyl diphosphate in the cytoplasm. Peptidoglycan subunit synthesis, encoded by LRATCC53608_RS03650 or LRATCC53608_RS05305.
- H2O + Undecaprenyl diphosphate => H+ + phosphate + Undecaprenyl phosphate in the cytoplasm. undecaprenyl-diphosphatase (EC 3.6.1.27), no gene assigned.
- Peptidoglycan polymer (n-1 subunits) + Prenol-45n teichoic acid-glucose substituted <=> glycerol teichoic acid (n=45), linked, glucose substituted + Undecaprenyl phosphate in the cytoplasm. Teichoic acid glucose substituted export, no gene assigned.
- Peptidoglycan polymer (n-1 subunits) + Prenol-45n teichoic acid <=> glycerol teichoic acid (n=45), linked, unsubstituted + Undecaprenyl phosphate in the cytoplasm. Teichoic acid unsubstituted export, no gene assigned.
- Prenol-45n teichoic acid + 45 UDPglucose <=> 45 H+ + Prenol-45n teichoic acid-glucose substituted + 45 UDP in the cytoplasm. Polyglycerol-phosphate alpha-glucosyltransferase, encoded by LRATCC53608_RS00415 or WP_003675461.1 or LRATCC53608_RS03710 or WP_003675462.1 or WP_003675772.1 or LRATCC53608_RS00420.
- Ethanolamine => Acetaldehyde + Ammonium in the cytoplasm. Ethanolamine ammonia-lyase (EC 4.3.1.7), encoded by LRATCC53608_RS09300 or WP_003675901.1.
- Ethanolamine + phosphate => (2-Aminoethyl)phosphonate + Hydrogen peroxide in the cytoplasm. Ethanolamine phosphorylase (EC 4.99.1.-), encoded by LRATCC53608_RS01560.
- Acetyl-CoA + D-Glucosamine 1-phosphate => N-Acetyl-D-glucosamine 1-phosphate + CoA + H+ in the cytoplasm. glucosamine-1-phosphate N-acetyltransferase (EC 2.3.1.157), encoded by 927703.3.453_5_4.peg.
- ATP + Ammonium + Undecaprenyl-diphospho-N-acetylmuramoyl-(N-acetylglucosamine)-L-alanyl-D-glutamyl-L-lysyl-D-alanyl-D-alanine => ADP + H+ + phosphate + Undecaprenyl-diphospho-N-acetylmuramoyl-(N-acetylglucosamine)-L-alanyl-D-glutaminyl-L-lysyl-D-alanyl-D-alanine in the cytoplasm. glutamine synthetase (uaaAgld) (EC 6.3.1.2), encoded by LRATCC53608_RS03995.
- Glycerol 3-phosphate + fa6coa,Iso-C16:0 CoA Isohexadecanoyl-CoA <=> 1-hexadecanoyl-sn-glycerol 3-phosphate + CoA in the cytoplasm. Hexadecanoyl(palmitoyl)-glycerol-3-phosphate O-acyltransferase, encoded by LRATCC53608_RS04205 and LRATCC53608_RS05695.
- D-Glucosamine 1-phosphate <=> D-Glucosamine 6-phosphate in the cytoplasm. phosphoglucosamine mutase (EC 5.4.2.10), encoded by 927703.3.1646_3.peg.
- Glycerol 3-phosphate + Stearoyl-CoA (n-C18:0CoA) => 1-octadecanoyl-sn-glycerol 3-phosphate + CoA in the cytoplasm. Stearoyl-glycerol-3-phosphate O-acyltransferase, encoded by LRATCC53608_RS05695 and LRATCC53608_RS04205.
- Glycerol 3-phosphate + Tetradecanoyl-CoA (n-C14:0CoA) <=> 1-tetradecanoyl-sn-glycerol 3-phosphate + CoA in the cytoplasm. Tetradecanoyl-CoA(myristoyl)-glycerol-3-phosphate O-acyltransferase, encoded by LRATCC53608_RS04205 and LRATCC53608_RS05695.
- Myristoyllipoteichoic acid (n=24), linked, unsubstituted + 24 UDPglucose <=> 24 H+ + Myristoyllipoteichoic acid (n=24), linked, glucose substituted + 24 UDP in the cytoplasm. Myristoyl-lipoteichoic acid synthesis n=24 linked glucose substituted, encoded by WP_003675461.1 or LRATCC53608_RS00415 or LRATCC53608_RS03710 or WP_003675772.1 or LRATCC53608_RS00420 or WP_003675462.1.
- Palmitoyllipoteichoic acid (n=24), linked, unsubstituted + 24 UDPglucose <=> 24 H+ + Palmitoyllipoteichoic acid (n=24), linked, glucose substituted + 24 UDP in the cytoplasm. Palmitoyl-lipoteichoic acid synthesis n=24 linked glucose substituted, encoded by LRATCC53608_RS03710 or WP_003675461.1 or LRATCC53608_RS00415 or WP_003675462.1 or WP_003675772.1 or LRATCC53608_RS00420.
- Stearoyllipoteichoic acid (n=24), linked, unsubstituted + 24 UDPglucose <=> 24 H+ + Stearoyllipoteichoic acid (n=24), linked, glucose substituted + 24 UDP in the cytoplasm. Stearoyl-lipoteichoic acsd synthesis n=24 linked glucose substituted, encoded by LRATCC53608_RS00415 or WP_003675461.1 or LRATCC53608_RS03710 or LRATCC53608_RS00420 or WP_003675772.1 or WP_003675462.1.
- Anteisopentadecanoyllipoteichoic acid (n=24), linked, unsubstituted + 24 UDPglucose <=> Anteisopentadecanoyllipoteichoic acid (n=24), linked, glucose substituted + 24 H+ + 24 UDP in the cytoplasm. Anteisopentadecanoyl-lipoteichoic acid synthesis n=24 linked glucose substituted, encoded by WP_003675462.1 or LRATCC53608_RS00420 or WP_003675772.1 or WP_003675461.1 or LRATCC53608_RS00415 or LRATCC53608_RS03710.
- Anteisoheptadecanoyllipoteichoic acid (n=24), linked, unsubstituted + 24 UDPglucose <=> Anteisoheptadecanoyllipoteichoic acid (n=24), linked, glucose substituted + 24 H+ + 24 UDP in the cytoplasm. Anteisoheptadecanoyl-lipoteichoic acid synthesis n=24 linked glucose substituted, encoded by WP_003675462.1 or WP_003675772.1 or LRATCC53608_RS00420 or LRATCC53608_RS00415 or WP_003675461.1 or LRATCC53608_RS03710.
- Isotetradecanoyllipoteichoic acid (n=24), linked, unsubstituted + 24 UDPglucose <=> 24 H+ + Isotetradecanoyllipoteichoic acid (n=24), linked, glucose substituted + 24 UDP in the cytoplasm. Isotetradecanoyl-lipoteichoic acid synthesis n=24 linked glucose substituted, encoded by WP_003675461.1 or LRATCC53608_RS00415 or LRATCC53608_RS03710 or WP_003675772.1 or LRATCC53608_RS00420 or WP_003675462.1.
- Isopentadecanoyllipoteichoic acid (n=24), linked, unsubstituted + 24 UDPglucose <=> 24 H+ + Isopentadecanoyllipoteichoic acid (n=24), linked, glucose substituted + 24 UDP in the cytoplasm. Isopentadecanoyl-lipoteichoic acid synthesis n=24 linked glucose substituted, encoded by WP_003675462.1 or WP_003675772.1 or LRATCC53608_RS00420 or LRATCC53608_RS03710 or LRATCC53608_RS00415 or WP_003675461.1.
- Isohexadecanoyllipoteichoic acid (n=24), linked, unsubstituted + 24 UDPglucose <=> 24 H+ + Isohexadecanoyllipoteichoic acid (n=24), linked, glucose substituted + 24 UDP in the cytoplasm. Isohexadecanoyl-lipoteichoic acid synthesis n=24 linked glucose substituted, encoded by WP_003675462.1 or WP_003675772.1 or LRATCC53608_RS00420 or LRATCC53608_RS00415 or WP_003675461.1 or LRATCC53608_RS03710.
- Isoheptadecanoyllipoteichoic acid (n=24), linked, unsubstituted + 24 UDPglucose <=> 24 H+ + Isoheptadecanoyllipoteichoic acid (n=24), linked, glucose substituted + 24 UDP in the cytoplasm. Isoheptadecanoyl-lipoteichoic acid synthesis n=24 linked glucose substituted, encoded by WP_003675462.1 or LRATCC53608_RS00420 or WP_003675772.1 or LRATCC53608_RS03710 or WP_003675461.1 or LRATCC53608_RS00415.
- 24 D-alanine + 24 ATP + Myristoyllipoteichoic acid (n=24), linked, unsubstituted => 24 AMP + 24 H2O + Myristoyllipoteichoic acid (n=24), linked, D-alanine substituted + 24 Diphosphate in the cytoplasm. Myristoyl-lipoteichoic acid synthesis n=24 unlinked D-alanine substituted, encoded by LRATCC53608_RS08665.
- 24 D-alanine + 24 ATP + Palmitoyllipoteichoic acid (n=24), linked, unsubstituted => 24 AMP + 24 H2O + Palmitoyllipoteichoic acid (n=24), linked, D-alanine substituted + 24 Diphosphate in the cytoplasm. Palmitoyl-lipoteichoic acid synthesis n=24 unlinked D-alanine substituted, encoded by LRATCC53608_RS08665.
- 24 D-alanine + 24 ATP + Stearoyllipoteichoic acid (n=24), linked, unsubstituted => 24 AMP + 24 H2O + 24 Diphosphate + Stearoyllipoteichoic acid (n=24), linked, D-alanine substituted in the cytoplasm. Stearoyl-lipoteichoic acid synthesis n=24 unlinked D-alanine substituted, encoded by LRATCC53608_RS08665.
- Anteisopentadecanoyllipoteichoic acid (n=24), linked, unsubstituted + 24 D-alanine + 24 ATP => Anteisopentadecanoyllipoteichoic acid (n=24), linked, D-alanine substituted + 24 AMP + 24 H2O + 24 Diphosphate in the cytoplasm. Anteisopentadecanoyl-lipoteichoic acid synthesis n=24 unlinked D-alanine substituted, encoded by LRATCC53608_RS08665.
- Anteisoheptadecanoyllipoteichoic acid (n=24), linked, unsubstituted + 24 D-alanine + 24 ATP => Anteisoheptadecanoyllipoteichoic acid (n=24), linked, D-alanine substituted + 24 AMP + 24 H2O + 24 Diphosphate in the cytoplasm. Anteisoheptadecanoyl-lipoteichoic acid synthesis n=24 unlinked D-alanine substituted, encoded by LRATCC53608_RS08665.
- 24 D-alanine + 24 ATP + Isotetradecanoyllipoteichoic acid (n=24), linked, unsubstituted => 24 AMP + 24 H2O + Isotetradecanoyllipoteichoic acid (n=24), linked, D-alanine substituted + 24 Diphosphate in the cytoplasm. Isotetradecanoyl-lipoteichoic acid synthesis n=24 unlinked D-alanine substituted, encoded by LRATCC53608_RS08665.
- 24 D-alanine + 24 ATP + Isopentadecanoyllipoteichoic acid (n=24), linked, unsubstituted => 24 AMP + 24 H2O + Isopentadecanoyllipoteichoic acid (n=24), linked, D-alanine substituted + 24 Diphosphate in the cytoplasm. Isopentadecanoyl-lipoteichoic acid synthesis n=24 unlinked D-alanine substituted, encoded by LRATCC53608_RS08665.
- 24 D-alanine + 24 ATP + Isohexadecanoyllipoteichoic acid (n=24), linked, unsubstituted => 24 AMP + 24 H2O + Isohexadecanoyllipoteichoic acid (n=24), linked, D-alanine substituted + 24 Diphosphate in the cytoplasm. Isohexadecanoyl-lipoteichoic acid synthesis n=24 unlinked D-alanine substituted, encoded by LRATCC53608_RS08665.
- 24 D-alanine + 24 ATP + Isoheptadecanoyllipoteichoic acid (n=24), linked, unsubstituted => 24 AMP + 24 H2O + Isoheptadecanoyllipoteichoic acid (n=24), linked, D-alanine substituted + 24 Diphosphate in the cytoplasm. Isoheptadecanoyl-lipoteichoic acid synthesis n=24 unlinked D-alanine substituted, encoded by LRATCC53608_RS08665.
- H+ + NADPH + UDP-N-acetyl-3-O-(1-carboxyvinyl)-D-glucosamine => NADP+ + UDP-N-acetylmuramate in the cytoplasm. UDP-N-acetylenolpyruvoylglucosamine reductase (EC 1.1.1.158), encoded by WP_003676233.1 or LRATCC53608_RS07735.
- L-alanine + ATP + UDP-N-acetylmuramate => ADP + H+ + phosphate + UDP-N-acetylmuramoyl-L-alanine in the cytoplasm. UDP-N-acetylmuramoyl-L-alanine synthetase (EC 6.3.2.8), encoded by LRATCC53608_RS03750.
- ATP + D-Glutamate + UDP-N-acetylmuramoyl-L-alanine => ADP + H+ + phosphate + UDP-N-acetylmuramoyl-L-alanyl-D-glutamate in the cytoplasm. UDP-N-acetylmuramoyl-L-alanyl-D-glutamate synthetase (EC 6.3.2.9), encoded by LRATCC53608_RS06600.
- ATP + L-lysine + UDP-N-acetylmuramoyl-L-alanyl-D-glutamate <=> ADP + H+ + phosphate + UDP-N-acetylmuramoyl-L-alanyl-alpha-D-glutamyl-L-lysine in the cytoplasm. UDP-N-acetylmuramoyl-L-alanyl-D-glutamate:L-lysine ligase, encoded by WP_003675704.1 or LRATCC53608_RS03960.
- meso-2,6-Diaminoheptanedioate + ATP + UDP-N-acetylmuramoyl-L-alanyl-D-glutamate => ADP + H+ + phosphate + UDP-N-acetylmuramoyl-L-alanyl-D-gamma-glutamyl-meso-2,6-diaminopimelate in the cytoplasm. UDP-N-acetylmuramoyl-L-alanyl-D-glutamyl-meso-2,6-diaminopimelate synthetase (EC 6.3.2.13), no gene assigned.
- D-Alanyl-D-alanine + ATP + UDP-N-acetylmuramoyl-L-alanyl-D-gamma-glutamyl-meso-2,6-diaminopimelate => ADP + H+ + phosphate + UDP-N-acetylmuramoyl-L-alanyl-D-glutamyl-meso-2,6-diaminopimeloyl-D-alanyl-D-alanine in the cytoplasm. UDP-N-acetylmuramoyl-L-alanyl-D-glutamyl-meso-2,6-diaminopimeloyl-D-alanyl-D-alanine synthetase (EC 6.3.2.15), no gene assigned.
- Farnesyl diphosphate + 8 Isopentenyl diphosphate => 8 Diphosphate + Undecaprenyl diphosphate in the cytoplasm. Undecaprenyl diphosphate synthase (EC 2.5.1.31), encoded by LRATCC53608_RS06140.
- 2-Octaprenyl-6-methoxy-1,4-benzoquinone + S-Adenosyl-L-methionine => 2-Octaprenyl-3-methyl-6-methoxy-1,4-benzoquinone + S-Adenosyl-L-homocysteine + H+ in the cytoplasm. URFGTT (EC 2.1.1.-), encoded by 927703.3.1144_13.peg.

Genes: LRATCC53608_RS08660, WP_003665624.1, LRATCC53608_RS08650, LRATCC53608_RS08655, LRATCC53608_RS08665, WP_003675704.1, LRATCC53608_RS03960, WP_003674433.1, LRATCC53608_RS06605, LRATCC53608_RS09300, WP_003675901.1, LRATCC53608_RS01560, 927703.3.453_5_4.peg, LRATCC53608_RS03995, LRATCC53608_RS04205, LRATCC53608_RS05695, LRATCC53608_RS03650, LRATCC53608_RS05305, 927703.3.1646_3.peg, LRATCC53608_RS00415, WP_003675461.1, LRATCC53608_RS03710, WP_003675462.1, WP_003675772.1, LRATCC53608_RS00420, LRATCC53608_RS06595, LRATCC53608_RS06600, LRATCC53608_RS03750, WP_003676233.1, LRATCC53608_RS07735, LRATCC53608_RS06140, 927703.3.1144_13.peg

Subsystem: Cell wall biosynthesis